EMBL GEMs Sphingomonas haloaromaticamans P3: Aromatic Compounds Degradation, B Ketoadipate pathway
Organism: Sphingomonas haloaromaticamans P3
7 reactions and 10 genes.
The model file names no subsystems; reactions are grouped by the subsystem or pathway that their identifiers have in BiGG, VMH, KEGG or MetaCyc, so a group may be only a fragment of its pathway.

1. Benzoate 1,2-dioxygenase, EC 1.14.12.10
   H+ + NADH + O2 + Benzoate → NAD+ + Cis-1,2-Dihydroxycyclohexa-3,5-diene-1-carboxylate  (cytosol)
   Genes: (WP_070933002.1 and WP_084652954.1) or (WP_070933002.1 and WP_070933004.1 and WP_084652954.1)

2. 1,2-dihydrodihydroxybenzoate dehydrogenase, EC 1.3.1.25
   NAD+ + Cis-1,2-Dihydroxycyclohexa-3,5-diene-1-carboxylate → CO2 + NADH + Catechol  (cytosol)
   Genes: WP_070932998.1

3. Catechol 1,2-dioxygenase;, EC 1.13.11.1
   O2 + Catechol → 2 H+ + Cis,cis-Muconate  (cytosol)
   Genes: WP_070933006.1

4. Muconate cycloisomerase, EC 5.5.1.1
   H+ + Cis,cis-Muconate ⇌ Mucolactone  (cytosol)
   Genes: WP_022676045.1

5. Mucolactone isomerase, EC 5.3.3.4
   Mucolactone ⇌ 5-Oxo-4,5-dihydrofuran-2-acetate  (cytosol)
   Genes: WP_015459708.1 or WP_022676046.1

6. 3-oxoadipate enol-lactone hydrolase, EC 3.1.1.24
   H2O + 5-Oxo-4,5-dihydrofuran-2-acetate → H+ + 3-Oxoadipate  (cytosol)
   Genes: WP_070935530.1

7. Dehydroshikimate dehydratase, EC 4.2.1.118
   3-Dehydroshikimate → H2O + 3,4-Dihydroxybenzoate  (cytosol)
   Genes: WP_070933640.1

Genes: WP_070933002.1, WP_084652954.1, WP_070933004.1, WP_070932998.1, WP_070933006.1, WP_070933640.1, WP_022676045.1, WP_015459708.1, WP_022676046.1, WP_070935530.1